Mitsuaria_sp__H24L5A_SEED_model (LuisSoares/MMinte): Transport (part 2 of 2)
Organism: Mitsuaria sp. H24L5A
117 reactions and 166 genes.
The model file names no subsystems; reactions are grouped by the subsystem or pathway that their identifiers have in BiGG, VMH, KEGG or MetaCyc, so a group may be only a fragment of its pathway.

58. K importing ATPase (rxn10168_c0), EC 3.6.3.10, 3.6.3.12, 7.2.2.d
   H2O [cytosol_0] + ATP [cytosol_0] + K+ [extracellular_0] → ADP [cytosol_0] + Phosphate [cytosol_0] + H+ [cytosol_0] + K+ [cytosol_0]
   Genes: fig|557855.3.peg.3334 or fig|557855.3.peg.3333 or fig|557855.3.peg.3335

59. Thiamine transporter (rxn09657_c0)
   H+ [extracellular_0] + Thiamin [extracellular_0] ⇌ H+ [cytosol_0] + Thiamin [cytosol_0]
   Genes: fig|557855.3.peg.3447

60. monosaccharide transporting ATPase (rxn05549_c0), EC 3.6.3.17
   H2O [cytosol_0] + ATP [cytosol_0] + Thyminose [extracellular_0] → ADP [cytosol_0] + Phosphate [cytosol_0] + H+ [cytosol_0] + Thyminose [cytosol_0]
   Genes: unknown genes and (fig|557855.3.peg.2850 or fig|557855.3.peg.2849) and unknown gene

61. Maltose-ABC transport (rxn05170_c0), EC 3.6.3.18, 3.6.3.19, 3.A.1.1.-
   H2O [cytosol_0] + ATP [cytosol_0] + Maltose [extracellular_0] → ADP [cytosol_0] + Phosphate [cytosol_0] + H+ [cytosol_0] + Maltose [cytosol_0]
   Genes: fig|557855.3.peg.3171 or ((fig|557855.3.peg.1005 or fig|557855.3.peg.1778) and fig|557855.3.peg.1004 and (fig|557855.3.peg.1777 or fig|557855.3.peg.5118 or fig|557855.3.peg.608 or fig|557855.3.peg.3170))

62. Arsenate transporter (rxn05506_c0)
   Arsenate [cytosol_0] → Arsenate [extracellular_0]
   Genes: fig|557855.3.peg.5073

63. ATP phosphohydrolase polar amino acid importing (rxn05146_c0), EC 3.6.3.21
   H2O [cytosol_0] + ATP [cytosol_0] + L-Glutamate [extracellular_0] → ADP [cytosol_0] + Phosphate [cytosol_0] + L-Glutamate [cytosol_0] + H+ [cytosol_0]
   Genes: fig|557855.3.peg.4619 and fig|557855.3.peg.4621 and (fig|557855.3.peg.4890 or fig|557855.3.peg.2813 or fig|557855.3.peg.2019 or fig|557855.3.peg.4622) and fig|557855.3.peg.4620

64. Isethionate transport via ABC system (rxn05594_c0)
   H2O [cytosol_0] + ATP [cytosol_0] + Isethionate [extracellular_0] → ADP [cytosol_0] + Phosphate [cytosol_0] + H+ [cytosol_0] + Isethionate [cytosol_0]
   Genes: fig|557855.3.peg.2001 and fig|557855.3.peg.1995 and unknown gene

65. butanesulfonate transport via ABC system (rxn05512_c0)
   H2O [cytosol_0] + ATP [cytosol_0] + butanesulfonate [extracellular_0] → ADP [cytosol_0] + Phosphate [cytosol_0] + H+ [cytosol_0] + butanesulfonate [cytosol_0]
   Genes: fig|557855.3.peg.2001 and fig|557855.3.peg.1995 and unknown gene

66. Inorganic phosphate transporter (rxn05312_c0), EC 2.A.20.-.-
   Phosphate [cytosol_0] + H+ [cytosol_0] → Phosphate [extracellular_0] + H+ [extracellular_0]
   Genes: fig|557855.3.peg.3623

67. D galactarte transport via proton symport reversible (rxn05565_c0), EC 2.A.3.1.-
   H+ [extracellular_0] + D-Mucic acid [extracellular_0] ⇌ H+ [cytosol_0] + D-Mucic acid [cytosol_0]
   Genes: fig|557855.3.peg.591

68. ZN2t4 (rxn05315_c0)
   Zn2+ [cytosol_0] + H+ [extracellular_0] + K+ [extracellular_0] ⇌ Zn2+ [extracellular_0] + H+ [cytosol_0] + K+ [cytosol_0]
   Genes: fig|557855.3.peg.1850

69. Gly-Try ABC transporters (rxn12851_c0), EC 3.A.1.5.-
   H2O [cytosol_0] + ATP [cytosol_0] + Gly-Tyr [extracellular_0] → ADP [cytosol_0] + Phosphate [cytosol_0] + H+ [cytosol_0] + Gly-Tyr [cytosol_0]
   Genes: fig|557855.3.peg.3805 or (fig|557855.3.peg.1248 or fig|557855.3.peg.4257 or fig|557855.3.peg.3493) or (fig|557855.3.peg.3801 or fig|557855.3.peg.3803 or fig|557855.3.peg.5169 or fig|557855.3.peg.3802 or fig|557855.3.peg.2511) or (fig|557855.3.peg.892 or fig|557855.3.peg.3647)

70. sulfate transporting ATPase (rxn05153_c0), EC 3.6.3.25
   H2O [cytosol_0] + ATP [cytosol_0] + Sulfate [extracellular_0] → ADP [cytosol_0] + Phosphate [cytosol_0] + Sulfate [cytosol_0] + H+ [cytosol_0]
   Genes: fig|557855.3.peg.561 and fig|557855.3.peg.563 and (fig|557855.3.peg.567 or fig|557855.3.peg.560) and fig|557855.3.peg.562

71. ATP phosphohydrolase ferric ion transporting (rxn05195_c0), EC 3.6.3.30, 7.2.2.e
   H2O [cytosol_0] + ATP [cytosol_0] + fe3 [extracellular_0] → ADP [cytosol_0] + Phosphate [cytosol_0] + H+ [cytosol_0] + fe3 [cytosol_0]
   Genes: unknown gene

72. Proton sodium antiport (rxn05209_c0)
   H+ [cytosol_0] + Na+ [extracellular_0] ⇌ H+ [extracellular_0] + Na+ [cytosol_0]
   Genes: fig|557855.3.peg.4134 or fig|557855.3.peg.5093 or (unknown gene and fig|557855.3.peg.5093)

73. D glucarate transport via proton symport reversible (rxn05572_c0), EC 2.A.3.1.-
   H+ [extracellular_0] + D-Glucarate [extracellular_0] ⇌ H+ [cytosol_0] + D-Glucarate [cytosol_0]
   Genes: fig|557855.3.peg.591

74. manganese transport in via proton symport (rxn05618_c0), EC 2.A.55.-.-
   Mn2+ [extracellular_0] + H+ [extracellular_0] → Mn2+ [cytosol_0] + H+ [cytosol_0]
   Genes: fig|557855.3.peg.1794 or fig|557855.3.peg.1889

75. cobalt transport in/out via permease (no H+) (rxn10474_c0)
   Co2+ [cytosol_0] ⇌ Co2+ [extracellular_0]
   Genes: fig|557855.3.peg.4368 or fig|557855.3.peg.5323 or fig|557855.3.peg.1947 or fig|557855.3.peg.1809

76. L-methionine S-oxide transport via ABC system (rxn05613_c0)
   H2O [cytosol_0] + ATP [cytosol_0] + L-Methionine S-oxide [extracellular_0] → ADP [cytosol_0] + Phosphate [cytosol_0] + H+ [cytosol_0] + L-Methionine S-oxide [cytosol_0]
   Genes: (fig|557855.3.peg.5054 or fig|557855.3.peg.1992 or fig|557855.3.peg.874) and fig|557855.3.peg.873 and (fig|557855.3.peg.814 or fig|557855.3.peg.2798)

77. Mercury (Hg+2) ABC transporter (rxn10343_c0)
   H2O [cytosol_0] + ATP [cytosol_0] + Hg2+ [cytosol_0] → ADP [cytosol_0] + Phosphate [cytosol_0] + H+ [cytosol_0] + Hg2+ [extracellular_0]
   Genes: fig|557855.3.peg.4877 or fig|557855.3.peg.2107

78. oligopeptide transporting ATPase (rxn05544_c0), EC 3.6.3.23, 3.A.1.5.-
   H2O [cytosol_0] + ATP [cytosol_0] + Ala-Leu [extracellular_0] → ADP [cytosol_0] + Phosphate [cytosol_0] + H+ [cytosol_0] + Ala-Leu [cytosol_0]
   Genes: fig|557855.3.peg.3805 or (fig|557855.3.peg.1248 or fig|557855.3.peg.4257 or fig|557855.3.peg.3493) or (fig|557855.3.peg.3801 or fig|557855.3.peg.3803 or fig|557855.3.peg.5169 or fig|557855.3.peg.3802 or fig|557855.3.peg.2511) or (fig|557855.3.peg.892 or fig|557855.3.peg.3647)

79. nitrate transporting ATPase (rxn05171_c0), EC 3.6.3.26, 7.3.2.e
   H2O [cytosol_0] + ATP [cytosol_0] + Nitrate [extracellular_0] → ADP [cytosol_0] + Phosphate [cytosol_0] + H+ [cytosol_0] + Nitrate [cytosol_0]
   Genes: fig|557855.3.peg.1242 or fig|557855.3.peg.1994 or fig|557855.3.peg.330

80. nitrate transport in via proton symport (rxn05627_c0)
   H+ [extracellular_0] + Nitrate [extracellular_0] ⇌ H+ [cytosol_0] + Nitrate [cytosol_0]
   Genes: fig|557855.3.peg.202

81. cysteate transport via ABC system (rxn05599_c0)
   H2O [cytosol_0] + ATP [cytosol_0] + L-Cysteate [extracellular_0] → ADP [cytosol_0] + Phosphate [cytosol_0] + H+ [cytosol_0] + L-Cysteate [cytosol_0]
   Genes: fig|557855.3.peg.2001 and fig|557855.3.peg.1995 and unknown gene

82. oligopeptide transporting ATPase (rxn05537_c0), EC 3.6.3.23
   H2O [cytosol_0] + ATP [cytosol_0] + gly-asp-L [extracellular_0] → ADP [cytosol_0] + Phosphate [cytosol_0] + H+ [cytosol_0] + gly-asp-L [cytosol_0]
   Genes: fig|557855.3.peg.3805 or (fig|557855.3.peg.1248 or fig|557855.3.peg.4257 or fig|557855.3.peg.3493) or (fig|557855.3.peg.3801 or fig|557855.3.peg.3803 or fig|557855.3.peg.5169 or fig|557855.3.peg.3802 or fig|557855.3.peg.2511) or (fig|557855.3.peg.892 or fig|557855.3.peg.3647)

83. MOPS transport via ABC system (rxn05620_c0)
   H2O [cytosol_0] + ATP [cytosol_0] + MOPS [extracellular_0] → ADP [cytosol_0] + Phosphate [cytosol_0] + H+ [cytosol_0] + MOPS [cytosol_0]
   Genes: fig|557855.3.peg.2001 and fig|557855.3.peg.1995 and unknown gene

84. cytochrome oxidase bd (menaquinol-8: 2 protons) (rxn10806_c0)
   0.5 O2 [cytosol_0] + 2 H+ [cytosol_0] + Menaquinol 8 [cytosol_0] → H2O [cytosol_0] + 2 H+ [extracellular_0] + Menaquinone 8 [cytosol_0]
   Genes: fig|557855.3.peg.533 or fig|557855.3.peg.2603 or fig|557855.3.peg.761 or fig|557855.3.peg.535 or fig|557855.3.peg.2604 or fig|557855.3.peg.2105 or fig|557855.3.peg.536 or fig|557855.3.peg.534

85. sulfoacetate transport via ABC system (rxn05656_c0)
   H2O [cytosol_0] + ATP [cytosol_0] + Sulfoacetate [extracellular_0] → ADP [cytosol_0] + Phosphate [cytosol_0] + H+ [cytosol_0] + Sulfoacetate [cytosol_0]
   Genes: fig|557855.3.peg.2001 and fig|557855.3.peg.1995 and unknown gene

86. Dipeptide transport via ABC system (gly-pro-L) (rxn05538_c0), EC 3.A.1.5.-
   H2O [cytosol_0] + ATP [cytosol_0] + gly-pro-L [extracellular_0] → ADP [cytosol_0] + Phosphate [cytosol_0] + H+ [cytosol_0] + gly-pro-L [cytosol_0]
   Genes: fig|557855.3.peg.3805 or (fig|557855.3.peg.1248 or fig|557855.3.peg.4257 or fig|557855.3.peg.3493) or (fig|557855.3.peg.3801 or fig|557855.3.peg.3803 or fig|557855.3.peg.5169 or fig|557855.3.peg.3802 or fig|557855.3.peg.2511) or (fig|557855.3.peg.892 or fig|557855.3.peg.3647)

87. cytochrome-c oxidase (H+/e- = 2) (rxn10043_c0), EC 1.9.3.1
   0.5 O2 [cytosol_0] + 6 H+ [cytosol_0] + 2 Cytochrome c2+ [cytosol_0] ⇌ H2O [cytosol_0] + 4 H+ [extracellular_0] + 2 Cytochrome c3+ [cytosol_0]
   Genes: unknown gene and (fig|557855.3.peg.4773 or fig|557855.3.peg.4564) and (fig|557855.3.peg.4568 or fig|557855.3.peg.4773) and (fig|557855.3.peg.4569 or fig|557855.3.peg.4772)

88. thiosulfate transport via ABC system (rxn05176_c0), EC 3.6.3.25, 7.3.2.d
   H2O [cytosol_0] + ATP [cytosol_0] + H2S2O3 [extracellular_0] → ADP [cytosol_0] + Phosphate [cytosol_0] + H+ [cytosol_0] + H2S2O3 [cytosol_0]
   Genes: (fig|557855.3.peg.567 or fig|557855.3.peg.560) or fig|557855.3.peg.563

89. maltohexaose transport via ABC system (rxn10174_c0)
   H2O [cytosol_0] + ATP [cytosol_0] + Maltohexaose [extracellular_0] → ADP [cytosol_0] + Phosphate [cytosol_0] + H+ [cytosol_0] + Maltohexaose [cytosol_0]
   Genes: (fig|557855.3.peg.1005 or fig|557855.3.peg.1778) or (fig|557855.3.peg.1777 or fig|557855.3.peg.5118 or fig|557855.3.peg.608 or fig|557855.3.peg.3170) or fig|557855.3.peg.3171 or fig|557855.3.peg.1004

90. Gly-Leu ABC transporters (rxn12849_c0), EC 3.A.1.5.-
   H2O [cytosol_0] + ATP [cytosol_0] + Gly-Leu [extracellular_0] → ADP [cytosol_0] + Phosphate [cytosol_0] + H+ [cytosol_0] + Gly-Leu [cytosol_0]
   Genes: fig|557855.3.peg.3805 or (fig|557855.3.peg.1248 or fig|557855.3.peg.4257 or fig|557855.3.peg.3493) or (fig|557855.3.peg.3801 or fig|557855.3.peg.3803 or fig|557855.3.peg.5169 or fig|557855.3.peg.3802 or fig|557855.3.peg.2511) or (fig|557855.3.peg.892 or fig|557855.3.peg.3647)

91. nonpolar amino acid transporting ATPase (rxn05179_c0), EC 3.6.3.22
   H2O [cytosol_0] + ATP [cytosol_0] + L-Isoleucine [extracellular_0] → ADP [cytosol_0] + Phosphate [cytosol_0] + H+ [cytosol_0] + L-Isoleucine [cytosol_0]
   Genes: (fig|557855.3.peg.4009 or fig|557855.3.peg.4913 or fig|557855.3.peg.1110 or fig|557855.3.peg.4206 or fig|557855.3.peg.4489 or fig|557855.3.peg.1614 or fig|557855.3.peg.1759 or fig|557855.3.peg.5043) or (fig|557855.3.peg.1114 or fig|557855.3.peg.4910) or (fig|557855.3.peg.4209 or fig|557855.3.peg.1112 or fig|557855.3.peg.4007 or fig|557855.3.peg.1612 or fig|557855.3.peg.1761) or (fig|557855.3.peg.4912 or fig|557855.3.peg.1610 or fig|557855.3.peg.1111 or fig|557855.3.peg.4205 or fig|557855.3.peg.4008) or (fig|557855.3.peg.4487 or fig|557855.3.peg.4006 or fig|557855.3.peg.1113 or fig|557855.3.peg.5014 or fig|557855.3.peg.1760 or fig|557855.3.peg.4208 or fig|557855.3.peg.1611 or fig|557855.3.peg.4911)

92. O2 transport via diffusion (rxn05468_c0)
   O2 [extracellular_0] ⇌ O2 [cytosol_0]
   Genes: unknown gene

93. Vitamin ABC transport (rxn05187_c0)
   H2O [cytosol_0] + ATP [cytosol_0] + Vitamin B12 [extracellular_0] → ADP [cytosol_0] + Phosphate [cytosol_0] + H+ [cytosol_0] + Vitamin B12 [cytosol_0]
   Genes: unknown genes and fig|557855.3.peg.281

94. Dipeptide transport via ABC system (gly-glu) (rxn05534_c0)
   H2O [cytosol_0] + ATP [cytosol_0] + gly-glu-L [extracellular_0] → ADP [cytosol_0] + Phosphate [cytosol_0] + H+ [cytosol_0] + gly-glu-L [cytosol_0]
   Genes: fig|557855.3.peg.3805 or (fig|557855.3.peg.1248 or fig|557855.3.peg.4257 or fig|557855.3.peg.3493) or (fig|557855.3.peg.3801 or fig|557855.3.peg.3803 or fig|557855.3.peg.5169 or fig|557855.3.peg.3802 or fig|557855.3.peg.2511) or (fig|557855.3.peg.892 or fig|557855.3.peg.3647)

95. methanesulfonate transport via ABC system (rxn05621_c0)
   H2O [cytosol_0] + ATP [cytosol_0] + methanesulfonate [extracellular_0] → ADP [cytosol_0] + Phosphate [cytosol_0] + H+ [cytosol_0] + methanesulfonate [cytosol_0]
   Genes: fig|557855.3.peg.2001 and fig|557855.3.peg.1995 and unknown gene

96. oligopeptide transporting ATPase (rxn05540_c0), EC 3.6.3.23, 3.A.1.5.-
   H2O [cytosol_0] + ATP [cytosol_0] + Ala-Gln [extracellular_0] → ADP [cytosol_0] + Phosphate [cytosol_0] + H+ [cytosol_0] + Ala-Gln [cytosol_0]
   Genes: fig|557855.3.peg.3805 or (fig|557855.3.peg.1248 or fig|557855.3.peg.4257 or fig|557855.3.peg.3493) or (fig|557855.3.peg.3801 or fig|557855.3.peg.3803 or fig|557855.3.peg.5169 or fig|557855.3.peg.3802 or fig|557855.3.peg.2511) or (fig|557855.3.peg.892 or fig|557855.3.peg.3647)

97. Uracil permease (rxn05197_c0), EC 2.A.40.-.-
   H+ [extracellular_0] + Uracil [extracellular_0] ⇌ H+ [cytosol_0] + Uracil [cytosol_0]
   Genes: fig|557855.3.peg.3447

98. Dipeptide transport via ABC system (met-ala) (rxn05536_c0), EC 3.A.1.5.-
   H2O [cytosol_0] + ATP [cytosol_0] + met-L-ala-L [extracellular_0] → ADP [cytosol_0] + Phosphate [cytosol_0] + H+ [cytosol_0] + met-L-ala-L [cytosol_0]
   Genes: fig|557855.3.peg.3805 or (fig|557855.3.peg.1248 or fig|557855.3.peg.4257 or fig|557855.3.peg.3493) or (fig|557855.3.peg.3801 or fig|557855.3.peg.3803 or fig|557855.3.peg.5169 or fig|557855.3.peg.3802 or fig|557855.3.peg.2511) or (fig|557855.3.peg.892 or fig|557855.3.peg.3647)

99. nonpolar amino acid transporting ATPase (rxn05168_c0), EC 3.6.3.22
   H2O [cytosol_0] + ATP [cytosol_0] + L-Valine [extracellular_0] → ADP [cytosol_0] + Phosphate [cytosol_0] + H+ [cytosol_0] + L-Valine [cytosol_0]
   Genes: (fig|557855.3.peg.4009 or fig|557855.3.peg.4913 or fig|557855.3.peg.1110 or fig|557855.3.peg.4206 or fig|557855.3.peg.4489 or fig|557855.3.peg.1614 or fig|557855.3.peg.1759 or fig|557855.3.peg.5043) or (fig|557855.3.peg.1114 or fig|557855.3.peg.4910) or (fig|557855.3.peg.4209 or fig|557855.3.peg.1112 or fig|557855.3.peg.4007 or fig|557855.3.peg.1612 or fig|557855.3.peg.1761) or (fig|557855.3.peg.4912 or fig|557855.3.peg.1610 or fig|557855.3.peg.1111 or fig|557855.3.peg.4205 or fig|557855.3.peg.4008) or (fig|557855.3.peg.4487 or fig|557855.3.peg.4006 or fig|557855.3.peg.1113 or fig|557855.3.peg.5014 or fig|557855.3.peg.1760 or fig|557855.3.peg.4208 or fig|557855.3.peg.1611 or fig|557855.3.peg.4911)

100. Dipeptide transport via ABC system (gly-asn) (rxn05546_c0), EC 3.A.1.5.-
   H2O [cytosol_0] + ATP [cytosol_0] + gly-asn-L [extracellular_0] → ADP [cytosol_0] + Phosphate [cytosol_0] + H+ [cytosol_0] + gly-asn-L [cytosol_0]
   Genes: fig|557855.3.peg.3805 or (fig|557855.3.peg.1248 or fig|557855.3.peg.4257 or fig|557855.3.peg.3493) or (fig|557855.3.peg.3801 or fig|557855.3.peg.3803 or fig|557855.3.peg.5169 or fig|557855.3.peg.3802 or fig|557855.3.peg.2511) or (fig|557855.3.peg.892 or fig|557855.3.peg.3647)

101. Potassium uptake (rxn05206_c0), EC 1.A.1.-.-
   K+ [extracellular_0] ⇌ K+ [cytosol_0]
   Genes: fig|557855.3.peg.4775 or fig|557855.3.peg.4141 or fig|557855.3.peg.1434

102. oligopeptide transporting ATPase (rxn05543_c0), EC 3.6.3.23, 3.A.1.5.-
   H2O [cytosol_0] + ATP [cytosol_0] + Ala-His [extracellular_0] → ADP [cytosol_0] + Phosphate [cytosol_0] + H+ [cytosol_0] + Ala-His [cytosol_0]
   Genes: fig|557855.3.peg.3805 or (fig|557855.3.peg.1248 or fig|557855.3.peg.4257 or fig|557855.3.peg.3493) or (fig|557855.3.peg.3801 or fig|557855.3.peg.3803 or fig|557855.3.peg.5169 or fig|557855.3.peg.3802 or fig|557855.3.peg.2511) or (fig|557855.3.peg.892 or fig|557855.3.peg.3647)

103. L lysine transport out via proton antiport reversible (rxn05305_c0)
   L-Lysine [cytosol_0] + H+ [extracellular_0] ⇌ L-Lysine [extracellular_0] + H+ [cytosol_0]
   Genes: fig|557855.3.peg.454 or fig|557855.3.peg.827

104. CO2 transporter via diffusion (rxn05467_c0)
   CO2 [extracellular_0] ⇌ CO2 [cytosol_0]
   Genes: unknown gene

105. Trimetaphosphate transport in via proton symport (rxn05722_c0)
   H+ [extracellular_0] + Thiamine phosphate [extracellular_0] → H+ [cytosol_0] + Thiamine phosphate [cytosol_0]
   Genes: unknown gene

106. folate transport via proton simport (rxn05255_c0)
   H+ [extracellular_0] + Folate [extracellular_0] → H+ [cytosol_0] + Folate [cytosol_0]
   Genes: unknown gene

107. Heme transport via ABC system (rxn05148_c0)
   Heme [extracellular_0] + H2O [cytosol_0] + ATP [cytosol_0] → H+ [cytosol_0] + Heme [cytosol_0] + Phosphate [cytosol_0] + ADP [cytosol_0]
   Genes: unknown gene

108. PHEt6 (rxn05306_c0), EC 2.A.3.1.-
   H+ [extracellular_0] + L-Phenylalanine [extracellular_0] → H+ [cytosol_0] + L-Phenylalanine [cytosol_0]
   Genes: unknown gene

109. chlorideion transport out via diffusion (rxn10473_c0)
   Cl- [extracellular_0] → Cl- [cytosol_0]
   Genes: unknown gene

110. riboflavin transport in via proton symport (rxn05645_c0)
   H+ [extracellular_0] + Riboflavin [extracellular_0] → H+ [cytosol_0] + Riboflavin [cytosol_0]
   Genes: unknown gene

111. TYRt6 (rxn05301_c0), EC 2.A.3.1.-
   H+ [extracellular_0] + L-Tyrosine [extracellular_0] → H+ [cytosol_0] + L-Tyrosine [cytosol_0]
   Genes: unknown gene

112. Copper transport via ABC system (rxn10481_c0)
   H2O [cytosol_0] + ATP [cytosol_0] + Cu2+ [extracellular_0] → ADP [cytosol_0] + Phosphate [cytosol_0] + Cu2+ [cytosol_0] + H+ [cytosol_0]
   Genes: fig|557855.3.peg.2284 or fig|557855.3.peg.4877 or fig|557855.3.peg.2107

113. Copper transporting ATPase (rxn05528_c0), EC 3.6.3.-, 3.6.3.4, 3.A.3.-.-
   H2O [cytosol_0] + ATP [cytosol_0] + Cu2+ [cytosol_0] → ADP [cytosol_0] + Phosphate [cytosol_0] + Cu2+ [extracellular_0] + H+ [cytosol_0]
   Genes: fig|557855.3.peg.2284 or fig|557855.3.peg.4877 or fig|557855.3.peg.2107

114. Mg2 importing ATPase (rxn10571_c0), EC 3.6.3.2, 7.2.2.m
   H2O [cytosol_0] + ATP [cytosol_0] + Mg [extracellular_0] → ADP [cytosol_0] + Phosphate [cytosol_0] + H+ [cytosol_0] + Mg [cytosol_0]
   Genes: unknown gene

115. magnesium transport in/out via permease (no H+) (rxn05616_c0), EC 1.A.35.-.-
   Mg [cytosol_0] ⇌ Mg [extracellular_0]
   Genes: fig|557855.3.peg.4368 or fig|557855.3.peg.5323 or fig|557855.3.peg.1947 or fig|557855.3.peg.1809

116. monosaccharide transporting ATPase (rxn05160_c0), EC 3.6.3.17
   H2O [cytosol_0] + ATP [cytosol_0] + D-Ribose [extracellular_0] → ADP [cytosol_0] + Phosphate [cytosol_0] + H+ [cytosol_0] + D-Ribose [cytosol_0]
   Genes: unknown genes and (fig|557855.3.peg.2850 or fig|557855.3.peg.2849) and unknown gene

117. D-ribose transport out via ABC system (rxn05644_c0), EC 3.A.1.2.-
   H2O [cytosol_0] + ATP [cytosol_0] + D-Ribose [cytosol_0] → ADP [cytosol_0] + Phosphate [cytosol_0] + H+ [cytosol_0] + D-Ribose [extracellular_0]
   Genes: unknown genes and (fig|557855.3.peg.2850 or fig|557855.3.peg.2849) and unknown gene